Organism: Takifugu rubripes. Proteins placed by automatic annotation (unreviewed entries).

Sub-pathway: (N(omega)-L-arginino)succinate from L-aspartate and L-citrulline
Step 1 of 1: argininosuccinate synthase (EC 6.3.4.5). Genes: ass1 (H2VEZ4)
  L-citrulline + L-aspartate + ATP = 2-(N(omega)-L-arginino)succinate + AMP + diphosphate + H(+) [RHEA:10932]

Sub-pathway: L-ornithine and urea from L-arginine
Step 1 of 1: arginase (EC 3.5.3.1). Genes: arg1 (H2RY06)
  L-arginine + H2O = urea + L-ornithine [RHEA:20569]

Not placed at a step:
Other members. Genes: LOC101072009 (H2RS44), LOC101077608 (H2TY28), ASS (O57591)

Pathway: urea cycle (nitrogen metabolism) in Takifugu rubripes.
